phosphatidylcholine biosynthesis I in Saccharina japonica
Subsystem of sjapgem S.japonica carotenoid curated, a genome-scale metabolic model of Saccharina japonica. It holds 3 reactions and 5 genes.

1. choline kinase (CHOLINE-KINASE-RXN)
   ATP + choline -> H+ + phosphocholine + ADP  (cytosol)
   Genes: (SJ15347) or (SJ18340)

2. choline-phosphate cytidylyltransferase (2.7.7.15-RXN)
   CTP + phosphocholine + H+ -> diphosphate + CDP-choline  (cytosol)
   Genes: SJ19268

3. 1,2-diacyl-sn-glycerol cholinephosphotransferase (RXN-5781)
   CDP-choline + a 1,2-diacyl-sn-glycerol <-> a phosphatidylcholine + H+ + CMP  (cytosol)
   Genes: (SJ06171) or (SJ19317)

Genes: SJ19268, SJ15347, SJ18340, SJ06171, SJ19317